L-leucine biosynthesis in Undibacter mobilis

Class: Amino-acid biosynthesis. Proteins placed by automatic annotation (unreviewed entries).

Sub-pathway: L-leucine from 3-methyl-2-oxobutanoate
Step 1 of 4: 2-isopropylmalate synthase (EC 2.3.3.13). Genes: leuA (DXH78_11030, A0A371BBX3)
  3-methyl-2-oxobutanoate + acetyl-CoA + H2O = (2S)-2-isopropylmalate + CoA + H(+) [RHEA:21524]
Step 2 of 4: 3-isopropylmalate dehydratase (EC 4.2.1.33). Genes: leuD (DXH78_06175, A0A371B9C3), leuC (DXH78_06205, A0A371BA33)
  (2R,3S)-3-isopropylmalate = (2S)-2-isopropylmalate [RHEA:32287]
Step 3 of 4: 3-isopropylmalate dehydrogenase (EC 1.1.1.85). Genes: leuB (DXH78_06095, A0A371B9D5)
  (2R,3S)-3-isopropylmalate + NAD(+) = 4-methyl-2-oxopentanoate + CO2 + NADH [RHEA:32271]
Step 4 of 4: branched-chain-amino-acid transaminase (EC 2.6.1.42). Genes: ilvE (DXH78_09620, A0A371BBB0)
  L-isoleucine + 2-oxoglutarate = (S)-3-methyl-2-oxopentanoate + L-glutamate [RHEA:24801]
  L-valine + 2-oxoglutarate = 3-methyl-2-oxobutanoate + L-glutamate [RHEA:24813]
  L-leucine + 2-oxoglutarate = 4-methyl-2-oxopentanoate + L-glutamate [RHEA:18321]
